Organism: Sphingobium indicum BiD32. Proteins placed by automatic annotation (unreviewed entries).

Sub-pathway: (S)-malate from isocitrate
Step 2 of 2: malate synthase (EC 2.3.3.9). Genes: glcB (EBBID32_30230, N1MPM7)
  glyoxylate + acetyl-CoA + H2O = (S)-malate + CoA + H(+) [RHEA:18181]

Pathway: glyoxylate cycle (carbohydrate metabolism) in Sphingobium indicum BiD32.
